One subsystem of EMBL GEMs Mycoplasma anseris ATCC 49234, a genome-scale metabolic model of Mycoplasma anseris ATCC 49234: 74 reactions and 7 genes.
The model file names no subsystems; reactions are grouped by the subsystem or pathway that their identifiers have in BiGG, VMH, KEGG or MetaCyc, so a group may be only a fragment of its pathway.

1. Acyl-(acyl carrier protein):phosphate acyltransferase (C12:0)
   Dodecanoyl-ACP (n-C12:0ACP) + H+ + Phosphate => Acyl carrier protein + Dodecanoly-phosphate (n-C12:0)  (cytosol)
   Genes: WP_033178474.1

2. Acyl-phosphate:glycerol-3-phosphate acyltransferase (C12:0)
   Dodecanoly-phosphate (n-C12:0) + Glycerol 3-phosphate => 1-dodecanoyl-sn-glycerol 3-phosphate + H+ + Phosphate  (cytosol)
   Genes: WP_033179056.1

3. 1-tetradecanoyl-sn-glycerol 3-phosphate O-acyltransferase (n-C12:0), EC 2.3.1.51
   1-dodecanoyl-sn-glycerol 3-phosphate + Dodecanoyl-ACP (n-C12:0ACP) => Acyl carrier protein + 1,2-didodecanoyl-sn-glycerol 3-phosphate  (cytosol)
   Genes: WP_033178903.1

4. CDP-diacylglycerol synthetase (n-C12:0), EC 2.7.7.41
   CTP + H+ + 1,2-didodecanoyl-sn-glycerol 3-phosphate => CDP-1,2-didodecanoylglycerol + Diphosphate  (cytosol)
   Genes: WP_033178482.1 or WP_033178878.1

5. Phosphatidylglycerol synthase (n-C12:0), EC 2.7.8.5
   CDP-1,2-didodecanoylglycerol + Glycerol 3-phosphate => CMP + H+ + Phosphatidylglycerophosphate (didodecanoyl, n-C12:0)  (cytosol)
   Genes: WP_052169659.1

6. Acyl-(acyl carrier protein):phosphate acyltransferase (C14:0)
   H+ + Myristoyl-ACP (n-C14:0ACP) + Phosphate => Acyl carrier protein + Tetradecanoyl-phosphate (n-C14:0)  (cytosol)
   Genes: WP_033178474.1

7. Acyl-phosphate:glycerol-3-phosphate acyltransferase (C14:0)
   Glycerol 3-phosphate + Tetradecanoyl-phosphate (n-C14:0) => 1-tetradecanoyl-sn-glycerol 3-phosphate + H+ + Phosphate  (cytosol)
   Genes: WP_033179056.1

8. 1-tetradecanoyl-sn-glycerol 3-phosphate O-acyltransferase (n-C14:0), EC 2.3.1.51
   1-tetradecanoyl-sn-glycerol 3-phosphate + Myristoyl-ACP (n-C14:0ACP) => Acyl carrier protein + 1,2-ditetradecanoyl-sn-glycerol 3-phosphate  (cytosol)
   Genes: WP_033178903.1

9. Acyl-(acyl carrier protein):phosphate acyltransferase (C16:0)
   H+ + Palmitoyl-ACP (n-C16:0ACP) + Phosphate => Acyl carrier protein + Hexadecanoyl-phosphate (n-C16:0)  (cytosol)
   Genes: WP_033178474.1

10. Acyl-phosphate:glycerol-3-phosphate acyltransferase (C16:0)
   Glycerol 3-phosphate + Hexadecanoyl-phosphate (n-C16:0) => 1-hexadecanoyl-sn-glycerol 3-phosphate + H+ + Phosphate  (cytosol)
   Genes: WP_033179056.1

11. 1-hexadecanoyl-sn-glycerol 3-phosphate O-acyltransferase (n-C16:0), EC 2.3.1.51
   1-hexadecanoyl-sn-glycerol 3-phosphate + Palmitoyl-ACP (n-C16:0ACP) => Acyl carrier protein + 1,2-dihexadecanoyl-sn-glycerol 3-phosphate  (cytosol)
   Genes: WP_033178903.1

12. CDP-diacylglycerol synthetase (n-C16:0), EC 2.7.7.41
   CTP + H+ + 1,2-dihexadecanoyl-sn-glycerol 3-phosphate => CDP-1,2-dihexadecanoylglycerol + Diphosphate  (cytosol)
   Genes: WP_033178482.1 or WP_033178878.1

13. Phosphatidylserine syntase (n-C16:0), EC 2.7.8.8
   CDP-1,2-dihexadecanoylglycerol + L-Serine => CMP + H+ + Phosphatidylserine (dihexadecanoyl, n-C16:0)  (cytosol)

14. Phosphatidylserine decarboxylase (n-C16:0), EC 4.1.1.65
   H+ + Phosphatidylserine (dihexadecanoyl, n-C16:0) => CO2 + Phosphatidylethanolamine (dihexadecanoyl, n-C16:0)  (cytosol)

15. Acyl-(acyl carrier protein):phosphate acyltransferase (C16:1)
   H+ + Cis-hexadec-9-enoyl-[acyl-carrier protein] (n-C16:1) + Phosphate => Acyl carrier protein + Hexadecanoyl-phosphate (n-C16:1)  (cytosol)
   Genes: WP_033178474.1

16. Acyl-phosphate:glycerol-3-phosphate acyltransferase (C16:1)
   Glycerol 3-phosphate + Hexadecanoyl-phosphate (n-C16:1) => 1-hexadec-9-enoyl-sn-glycerol 3-phosphate + H+ + Phosphate  (cytosol)
   Genes: WP_033179056.1

17. 1-hexadec-7-enoyl-sn-glycerol 3-phosphate O-acyltransferase (n-C16:1), EC 2.3.1.51
   1-hexadec-9-enoyl-sn-glycerol 3-phosphate + Cis-hexadec-9-enoyl-[acyl-carrier protein] (n-C16:1) => Acyl carrier protein + 1,2-dihexadec-9-enoyl-sn-glycerol 3-phosphate  (cytosol)
   Genes: WP_033178903.1

18. CDP-diacylglycerol synthetase (n-C16:1), EC 2.7.7.41
   CTP + H+ + 1,2-dihexadec-9-enoyl-sn-glycerol 3-phosphate => CDP-1,2-dihexadec-9-enoylglycerol + Diphosphate  (cytosol)
   Genes: WP_033178482.1 or WP_033178878.1

19. Phosphatidylglycerol synthase (n-C16:1), EC 2.7.8.5
   CDP-1,2-dihexadec-9-enoylglycerol + Glycerol 3-phosphate => CMP + H+ + Phosphatidylglycerophosphate (dihexadec-9-enoyl, n-C16:1)  (cytosol)
   Genes: WP_052169659.1

20. Acyl-(acyl carrier protein):phosphate acyltransferase (C18:0)
   H+ + Octadecanoyl-ACP (n-C18:0ACP) + Phosphate => Acyl carrier protein + Octadecanoyl-phosphate (n-C18:0)  (cytosol)
   Genes: WP_033178474.1

21. Acyl-phosphate:glycerol-3-phosphate acyltransferase (C18:0)
   Glycerol 3-phosphate + Octadecanoyl-phosphate (n-C18:0) => 1-octadecanoyl-sn-glycerol 3-phosphate + H+ + Phosphate  (cytosol)
   Genes: WP_033179056.1

22. 1-octadecanoyl-sn-glycerol 3-phosphate O-acyltransferase (n-C18:0), EC 2.3.1.51
   1-octadecanoyl-sn-glycerol 3-phosphate + Octadecanoyl-ACP (n-C18:0ACP) => Acyl carrier protein + 1,2-dioctadecanoyl-sn-glycerol 3-phosphate  (cytosol)
   Genes: WP_033178903.1

23. CDP-diacylglycerol synthetase (n-C18:0), EC 2.7.7.41
   CTP + H+ + 1,2-dioctadecanoyl-sn-glycerol 3-phosphate => CDP-1,2-dioctadecanoylglycerol + Diphosphate  (cytosol)
   Genes: WP_033178482.1 or WP_033178878.1

24. Phosphatidylglycerol synthase (n-C18:0), EC 2.7.8.5
   CDP-1,2-dioctadecanoylglycerol + Glycerol 3-phosphate => CMP + H+ + Phosphatidylglycerophosphate (dioctadecanoyl, n-C18:0)  (cytosol)
   Genes: WP_052169659.1

25. Acyl-(acyl carrier protein):phosphate acyltransferase (C18:1)
   H+ + Cis-octadec-11-enoyl-[acyl-carrier protein] (n-C18:1) + Phosphate => Acyl carrier protein + Octadecanoyl-phosphate (n-C18:1)  (cytosol)
   Genes: WP_033178474.1

26. Acyl-phosphate:glycerol-3-phosphate acyltransferase (C18:1)
   Glycerol 3-phosphate + Octadecanoyl-phosphate (n-C18:1) => 1-octadec-11-enoyl-sn-glycerol 3-phosphate + H+ + Phosphate  (cytosol)
   Genes: WP_033179056.1

27. 1-octadec-7-enoyl-sn-glycerol 3-phosphate O-acyltransferase (n-C18:1), EC 2.3.1.51
   1-octadec-11-enoyl-sn-glycerol 3-phosphate + Cis-octadec-11-enoyl-[acyl-carrier protein] (n-C18:1) => Acyl carrier protein + 1,2-dioctadec-11-enoyl-sn-glycerol 3-phosphate  (cytosol)
   Genes: WP_033178903.1

28. CDP-diacylglycerol synthetase (n-C18:1), EC 2.7.7.41
   CTP + H+ + 1,2-dioctadec-11-enoyl-sn-glycerol 3-phosphate => CDP-1,2-dioctadec-11-enoylglycerol + Diphosphate  (cytosol)
   Genes: WP_033178482.1 or WP_033178878.1

29. Phosphatidylserine syntase (n-C18:1), EC 2.7.8.8
   CDP-1,2-dioctadec-11-enoylglycerol + L-Serine => CMP + H+ + Phosphatidylserine (dioctadec-11-enoyl, n-C18:1)  (cytosol)

30. Phosphatidylserine decarboxylase (n-C18:1), EC 4.1.1.65
   H+ + Phosphatidylserine (dioctadec-11-enoyl, n-C18:1) => CO2 + Phosphatidylethanolamine (dioctadec-11-enoyl, n-C18:1)  (cytosol)

31. Lysophospholipase L2 (2-acylglycerophosphotidate, n-C14:0), EC 3.1.1.5
   2-tetradecanoyl-sn-glycerol 3-phosphate + H2O => Glycerol 3-phosphate + 2 H+ + Tetradecanoate (n-C14:0)  (cytosol)

32. Glycerol-3-phosphate acyltransferase (C12:0), EC 2.3.1.15
   Dodecanoyl-ACP (n-C12:0ACP) + Glycerol 3-phosphate => 1-dodecanoyl-sn-glycerol 3-phosphate + Acyl carrier protein  (cytosol)
   Genes: WP_033178474.1

33. Glycerol-3-phosphate acyltransferase (C14:0), EC 2.3.1.15
   Glycerol 3-phosphate + Myristoyl-ACP (n-C14:0ACP) => 1-tetradecanoyl-sn-glycerol 3-phosphate + Acyl carrier protein  (cytosol)
   Genes: WP_033178474.1

34. Glycerol-3-phosphate acyltransferase (C16:0), EC 2.3.1.15
   Glycerol 3-phosphate + Palmitoyl-ACP (n-C16:0ACP) => 1-hexadecanoyl-sn-glycerol 3-phosphate + Acyl carrier protein  (cytosol)
   Genes: WP_033178474.1

35. Glycerol-3-phosphate acyltransferase (C16:1), EC 2.3.1.15
   Glycerol 3-phosphate + Cis-hexadec-9-enoyl-[acyl-carrier protein] (n-C16:1) => 1-hexadec-9-enoyl-sn-glycerol 3-phosphate + Acyl carrier protein  (cytosol)
   Genes: WP_033178474.1

36. Glycerol-3-phosphate acyltransferase (C18:0), EC 2.3.1.15
   Glycerol 3-phosphate + Octadecanoyl-ACP (n-C18:0ACP) => 1-octadecanoyl-sn-glycerol 3-phosphate + Acyl carrier protein  (cytosol)
   Genes: WP_033178474.1

37. Glycerol-3-phosphate acyltransferase (C18:1), EC 2.3.1.15
   Glycerol 3-phosphate + Cis-octadec-11-enoyl-[acyl-carrier protein] (n-C18:1) => 1-octadec-11-enoyl-sn-glycerol 3-phosphate + Acyl carrier protein  (cytosol)
   Genes: WP_033178474.1

38. Glycerol-3-phosphate dehydrogenase (NAD), EC 1.1.1.94
   Glycerol 3-phosphate + NAD+ <=> Dihydroxyacetone phosphate + H+ + NADH  (cytosol)
   Genes: WP_033178677.1

39. 2-acyl-glycerophospho-ethanolamine acyltransferase (n-C14:0)
   2-Acyl-sn-glycero-3-phosphoethanolamine (n-C14:0) + ATP + Tetradecanoate (n-C14:0) => AMP + Phosphatidylethanolamine (ditetradecanoyl, n-C14:0) + Diphosphate  (cytosol)

40. Lysophospholipase L2 (2-acylglycerophosphotidate, n-C16:0), EC 3.1.1.5
   2-hexadecanoyl-sn-glycerol 3-phosphate + H2O => Glycerol 3-phosphate + 2 H+ + Hexadecanoate (n-C16:0)  (cytosol)

41. Lysophospholipase L2 (2-acylglycerophosphotidate, n-C16:1)
   2-hexadec-9-enoyl-sn-glycerol 3-phosphate + H2O => Glycerol 3-phosphate + 2 H+ + Hexadecenoate (n-C16:1)  (cytosol)

42. 2-acyl-glycerophospho-ethanolamine acyltransferase (n-C16:1)
   2-Acyl-sn-glycero-3-phosphoethanolamine (n-C16:1) + ATP + Hexadecenoate (n-C16:1) => AMP + Phosphatidylethanolamine (dihexadec-9enoyl, n-C16:1) + Diphosphate  (cytosol)

43. 2-acyl-glycerophospho-glycerol acyltransferase (n-C16:1)
   2-Acyl-sn-glycero-3-phosphoglycerol (n-C16:1) + ATP + Hexadecenoate (n-C16:1) => AMP + Phosphatidylglycerol (dihexadec-9-enoyl, n-C16:1) + Diphosphate  (cytosol)

44. Lysophospholipase L2 (2-acylglycerophosphotidate, n-C18:1)
   2-octadec-11-enoyl-sn-glycerol 3-phosphate + H2O => Glycerol 3-phosphate + 2 H+ + Octadecenoate (n-C18:1)  (cytosol)

45. Lysophospholipase L2 (2-acylglycerophosphoglycerol, n-C12:0)
   2-Acyl-sn-glycero-3-phosphoglycerol (n-C12:0) + H2O => Dodecanoate (n-C12:0) + Glycerophosphoglycerol + H+  (cytosol)

46. 2-acyl-glycerophospho-ethanolamine acyltransferase (n-C12:0)
   2-Acyl-sn-glycero-3-phosphoethanolamine (n-C12:0) + ATP + Dodecanoate (n-C12:0) => AMP + Phosphatidylethanolamine (didodecanoyl, n-C12:0) + Diphosphate  (cytosol)

47. 2-acyl-glycerophospho-glycerol acyltransferase (n-C12:0)
   2-Acyl-sn-glycero-3-phosphoglycerol (n-C12:0) + ATP + Dodecanoate (n-C12:0) => AMP + Phosphatidylglycerol (didodecanoyl, n-C12:0) + Diphosphate  (cytosol)

48. Glycerophosphodiester phosphodiesterase (Glycerophosphoglycerol), EC 3.1.4.46
   Glycerophosphoglycerol + H2O => Glycerol + Glycerol 3-phosphate + H+  (cytosol)

49. Lysophospholipase L2 (2-acylglycerophosphoglycerol, n-C16:1)
   2-Acyl-sn-glycero-3-phosphoglycerol (n-C16:1) + H2O => Glycerophosphoglycerol + H+ + Hexadecenoate (n-C16:1)  (cytosol)

50. Lysophospholipase L2 (2-acylglycerophosphoglycerol, n-C18:0)
   2-Acyl-sn-glycero-3-phosphoglycerol (n-C18:0) + H2O => Glycerophosphoglycerol + H+ + Octadecanoate (n-C18:0)  (cytosol)

51. 2-acyl-glycerophospho-ethanolamine acyltransferase (n-C18:0), EC 2.3.1.40
   2-Acyl-sn-glycero-3-phosphoethanolamine (n-C18:0) + ATP + Octadecanoate (n-C18:0) => AMP + Phosphatidylethanolamine (dioctadecanoyl, n-C18:0) + Diphosphate  (cytosol)

52. 2-acyl-glycerophospho-glycerol acyltransferase (n-C18:0)
   2-Acyl-sn-glycero-3-phosphoglycerol (n-C18:0) + ATP + Octadecanoate (n-C18:0) => AMP + Phosphatidylglycerol (dioctadecanoyl, n-C18:0) + Diphosphate  (cytosol)

53. Phosphatidylglycerol phosphate phosphatase (periplasm, n-C14:0), EC 3.1.3.27
   H2O + Phosphatidylglycerophosphate (didodecanoyl, n-C12:0) => Phosphatidylglycerol (didodecanoyl, n-C12:0) + Phosphate  (periplasm)

54. Phospholipase A1 (phosphatidylglycerol, n-C12:0) (periplasm)
   H2O + Phosphatidylglycerol (didodecanoyl, n-C12:0) => 2-Acyl-sn-glycero-3-phosphoglycerol (n-C12:0) + Dodecanoate (n-C12:0) + H+  (periplasm)

55. Phosphatidylglycerol phosphate phosphatase (periplasm, n-C16:1), EC 3.1.3.27
   H2O + Phosphatidylglycerophosphate (dihexadec-9-enoyl, n-C16:1) => Phosphatidylglycerol (dihexadec-9-enoyl, n-C16:1) + Phosphate  (periplasm)

56. Phospholipase A1 (phosphatidylglycerol, n-C16:1) (periplasm)
   H2O + Phosphatidylglycerol (dihexadec-9-enoyl, n-C16:1) => 2-Acyl-sn-glycero-3-phosphoglycerol (n-C16:1) + H+ + Hexadecenoate (n-C16:1)  (periplasm)

57. Phosphatidylglycerol phosphate phosphatase (periplasm, n-C18:0), EC 3.1.3.27
   H2O + Phosphatidylglycerophosphate (dioctadecanoyl, n-C18:0) => Phosphatidylglycerol (dioctadecanoyl, n-C18:0) + Phosphate  (periplasm)

58. Phospholipase A1 (phosphatidylglycerol, n-C18:0) (periplasm)
   H2O + Phosphatidylglycerol (dioctadecanoyl, n-C18:0) => 2-Acyl-sn-glycero-3-phosphoglycerol (n-C18:0) + H+ + Octadecanoate (n-C18:0)  (periplasm)

59. Phospholipase A1 (phosphatidate, n-C14:0) (periplasm), EC 3.1.1.32
   H2O + 1,2-ditetradecanoyl-sn-glycerol 3-phosphate => 2-tetradecanoyl-sn-glycerol 3-phosphate + Tetradecanoate (n-C14:0)  (periplasm)

60. Phospholipase A1 (phosphatidate, n-C16:0) (periplasm), EC 3.1.1.32
   H2O + 1,2-dihexadecanoyl-sn-glycerol 3-phosphate => 2-hexadecanoyl-sn-glycerol 3-phosphate + Hexadecanoate (n-C16:0)  (periplasm)

61. Phospholipase A1 (phosphatidate, n-C16:1) (periplasm)
   H2O + 1,2-dihexadec-9-enoyl-sn-glycerol 3-phosphate => 2-hexadec-9-enoyl-sn-glycerol 3-phosphate + Hexadecenoate (n-C16:1)  (periplasm)

62. Phospholipase A1 (phosphatidate, n-C18:1) (periplasm)
   H2O + 1,2-dioctadec-11-enoyl-sn-glycerol 3-phosphate => 2-octadec-11-enoyl-sn-glycerol 3-phosphate + Octadecenoate (n-C18:1)  (periplasm)

63. Phospholipase A1 (phosphatidylethanolamine, n-C12:0) (periplasm)
   H2O + Phosphatidylethanolamine (didodecanoyl, n-C12:0) => 2-Acyl-sn-glycero-3-phosphoethanolamine (n-C12:0) + Dodecanoate (n-C12:0) + H+  (periplasm)

64. Phospholipase A1 (phosphatidylethanolamine, n-C14:0) (periplasm)
   H2O + Phosphatidylethanolamine (ditetradecanoyl, n-C14:0) => 2-Acyl-sn-glycero-3-phosphoethanolamine (n-C14:0) + H+ + Tetradecanoate (n-C14:0)  (periplasm)

65. Phospholipase A1 (phosphatidylethanolamine, n-C16:1) (periplasm)
   H2O + Phosphatidylethanolamine (dihexadec-9enoyl, n-C16:1) => 2-Acyl-sn-glycero-3-phosphoethanolamine (n-C16:1) + H+ + Hexadecenoate (n-C16:1)  (periplasm)

66. Phospholipase A1 (phosphatidylethanolamine, n-C18:0) (periplasm), EC 3.1.1.32
   H2O + Phosphatidylethanolamine (dioctadecanoyl, n-C18:0) => 2-Acyl-sn-glycero-3-phosphoethanolamine (n-C18:0) + H+ + Octadecanoate (n-C18:0)  (periplasm)

67. Phospholipase A2 (phosphatidate, n-C12:0) (periplasm), EC 3.1.1.4
   H2O + 1,2-didodecanoyl-sn-glycerol 3-phosphate => 1-dodecanoyl-sn-glycerol 3-phosphate + Dodecanoate (n-C12:0) + H+  (periplasm)

68. Lysophospholipase L1 (2-acylglycerophosphotidate, n-C12:0) (periplasm), EC 3.1.1.5
   1-dodecanoyl-sn-glycerol 3-phosphate + H2O => Dodecanoate (n-C12:0) + Glycerol 3-phosphate + H+  (periplasm)

69. Phospholipase A2 (phosphatidate, n-C18:0) (periplasm), EC 3.1.1.4
   H2O + 1,2-dioctadecanoyl-sn-glycerol 3-phosphate => 1-octadecanoyl-sn-glycerol 3-phosphate + H+ + Octadecanoate (n-C18:0)  (periplasm)

70. Lysophospholipase L1 (2-acylglycerophosphotidate, n-C18:0) (periplasm), EC 3.1.1.5
   1-octadecanoyl-sn-glycerol 3-phosphate + H2O => Glycerol 3-phosphate + H+ + Octadecanoate (n-C18:0)  (periplasm)

71. Phospholipase A2 (phosphatidylethanolamine, n-C16:0) (periplasm)
   H2O + Phosphatidylethanolamine (dihexadecanoyl, n-C16:0) => 1-Acyl-sn-glycero-3-phosphoethanolamine (n-C16:0) + H+ + Hexadecanoate (n-C16:0)  (periplasm)

72. Lysophospholipase L1 (2-acylglycerophosphoethanolamine, n-C16:0) (periplasm)
   1-Acyl-sn-glycero-3-phosphoethanolamine (n-C16:0) + H2O => Sn-Glycero-3-phosphoethanolamine + H+ + Hexadecanoate (n-C16:0)  (periplasm)

73. Phospholipase A2 (phosphatidylethanolamine, n-C18:1) (periplasm)
   H2O + Phosphatidylethanolamine (dioctadec-11-enoyl, n-C18:1) => 1-Acyl-sn-glycero-3-phosphoethanolamine (n-C18:1) + H+ + Octadecenoate (n-C18:1)  (periplasm)

74. Lysophospholipase L1 (2-acylglycerophosphoethanolamine, n-C18:1) (periplasm)
   1-Acyl-sn-glycero-3-phosphoethanolamine (n-C18:1) + H2O => Sn-Glycero-3-phosphoethanolamine + H+ + Octadecenoate (n-C18:1)  (periplasm)

Genes: WP_033178474.1, WP_033178903.1, WP_033179056.1, WP_033178482.1, WP_033178878.1, WP_033178677.1, WP_052169659.1

Subsystem: Glycerophospholipid metabolism